Organism: Senegalimassilia faecalis. Proteins placed by automatic annotation (unreviewed entries).

Sub-pathway: UDP from UMP (UMPK route)
Step 1 of 1: UMP kinase (EC 2.7.4.22). Genes: pyrH (ET524_05335, A0A4Q2K2L1)
  UMP + ATP = UDP + ADP [RHEA:24400]

Sub-pathway: CTP from UDP
Step 2 of 2: CTP synthase (glutamine hydrolyzing) (EC 6.3.4.2). Genes: pyrG (ET524_01650, A0A4Q2JWG2)
  UTP + L-glutamine + ATP + H2O = CTP + L-glutamate + ADP + phosphate + 2 H(+) [RHEA:26426]
  L-glutamine + H2O = L-glutamate + NH4(+) [RHEA:15889]
  UTP + NH4(+) + ATP = CTP + ADP + phosphate + 2 H(+) [RHEA:16597]

Pathway: CTP biosynthesis via de novo pathway (pyrimidine metabolism) in Senegalimassilia faecalis.
